Brast04G117600 targets (part 2 of 2)
Brachypodium stacei, PlantRegMap

Method: promoter scan with the factor's binding motif, no further support

Genes with the motif in their promoter, continued:
Brast05G138200, Brast08G076200, Brast04G293200, Brast08G038500, Brast03G083900, Brast02G200800, Brast01G024700, Brast06G011300, Brast02G158800, Brast07G120200, Brast07G079800, Brast05G232700, Brast06G221600, Brast01G277600, Brast02G076300, Brast10G026200, Brast08G068200, Brast10G050200, Brast09G270500, Brast08G069200, Brast02G274600, Brast07G065500, Brast09G091200, Brast07G085200, Brast02G299300,
Brast02G353800, Brast05G050200, Brast10G016000, Brast01G404600, Brast02G013400, Brast02G216000, Brast07G007000, Brast03G060600, Brast07G090300, Brast01G252900, Brast07G043300, Brast10G047200, Brast09G265100, Brast04G217500, Brast04G302500, Brast08G178700, Brast07G202500, Brast09G064800, Brast07G071100, Brast07G239200, Brast09G025000, Brast09G020200, Brast07G170500, Brast08G229200, Brast02G364500,
Brast01G311600, Brast02G155100, Brast09G191000, Brast07G220000, Brast05G103500, Brast03G219100, Brast07G011600, Brast09G001400, Brast07G130100, Brast07G189300, Brast06G067900, Brast08G073500, Brast08G198200, Brast04G212600, Brast10G016800, Brast07G024500, Brast05G038100, Brast08G214100, Brast08G042900, Brast10G149400, Brast02G241300, Brast01G312700, Brast02G178400, Brast01G309000, Brast04G322800,
Brast06G008700, Brast04G255700, Brast01G148800, Brast01G353500, Brast04G288500, Brast07G238900, Brast03G295600, Brast02G373100, Brast01G045600, Brast05G150800, Brast05G057300, Brast09G135900, Brast07G167300, Brast08G246900, Brast01G069900, Brast05G022600, Brast03G225100, Brast10G015500, Brast09G255900, Brast08G192200, Brast10G130900, Brast05G178800, Brast02G341100, Brast07G058600, Brast08G196500,
Brast04G020000, Brast03G164900, Brast02G359000, Brast09G016200, Brast02G224500, Brast10G076300, Brast08G031000, Brast05G054200, Brast07G134700, Brast03G057200, Brast10G155300, Brast02G245400, Brast10G186100, Brast06G192000, Brast01G378900, Brast10G141200, Brast02G066600, Brast05G144500, Brast04G113800, Brast01G322800, Brast08G175300, Brast02G094900, Brast05G067300, Brast08G046500, Brast09G084900,
Brast06G201100, Brast03G228500, Brast01G302800, Brast01G206500, Brast10G192400, Brast02G334300, Brast06G104000, Brast05G074800, Brast09G131000, Brast09G104200, Brast03G159100, Brast05G196200, Brast03G182400, Brast07G245000, Brast01G265100, Brast10G025400, Brast08G192700, Brast05G003100, Brast07G021400, Brast04G219000, Brast02G352700, Brast09G138300, Brast01G208900, Brast08G239000, Brast05G178500,
Brast07G056000, Brast01G116500, Brast07G227500, Brast08G230700, Brast08G134000, Brast09G064100, Brast05G061700, Brast09G249000, Brast03G027000, Brast10G102700, Brast10G135400, Brast08G140400, Brast03G010000, Brast01G246300, Brast02G248600, Brast04G150100, Brast04G278000, Brast06G142600, Brast09G029200, Brast03G072700, Brast04G193200, Brast03G068400, Brast03G192400, Brast08G208400, Brast02G089000,
Brast04G215100, Brast07G091100, Brast06G106400, Brast06G220000, Brast09G148700, Brast07G152100, Brast02G179300, Brast03G002600, Brast06G185600, Brast06G022100, Brast03G048000, Brast10G120800, Brast07G054800, Brast02G038900, Brast03G306000, Brast09G147700, Brast08G066100, Brast02G227900, Brast05G101500, Brast03G193200, Brast05G052800, Brast04G098500, Brast06G075500, Brast02G277300, Brast05G239900,
Brast06G041400, Brast08G004900, Brast02G270500, Brast06G190800, Brast06G203100, Brast09G234400, Brast10G127800, Brast01G288600, Brast05G229100, Brast09G013300, Brast08G171900, Brast01G108700, Brast07G057300, Brast05G258000, Brast03G006000, Brast10G005400, Brast06G181400, Brast04G174100, Brast05G276800, Brast05G003000, Brast07G184100, Brast05G300500, Brast04G155500, Brast03G146600, Brast03G273300,
Brast10G123300, Brast09G104300, Brast05G299300, Brast02G198300, Brast02G334100, Brast03G129100, Brast08G065400, Brast07G209300, Brast06G238500, Brast01G297500, Brast03G216200, Brast01G365600, Brast04G143700, Brast07G112800, Brast03G180000, Brast07G181300, Brast03G280300, Brast02G151500, Brast05G026700, Brast07G241100, Brast06G046100, Brast01G400300, Brast05G039900, Brast09G109900, Brast05G010500,
Brast07G192100, Brast02G298600, Brast05G084800, Brast10G178500, Brast04G051100, Brast09G046100, Brast02G007700, Brast09G108300, Brast07G091900, Brast03G265500, Brast06G136200, Brast05G016000, Brast05G164300, Brast09G034100, Brast09G193300, Brast08G242700, Brast01G293800, Brast08G224100, Brast08G063200, Brast07G207500, Brast06G016300, Brast05G138300, Brast02G008900, Brast05G206700, Brast02G247100,
Brast01G155700, Brast08G108200, Brast04G285000, Brast07G012800, Brast09G017300, Brast07G095800, Brast03G289400, Brast04G319100, Brast03G231300, Brast09G068900, Brast02G307800, Brast01G270300, Brast03G223800, Brast05G254900, Brast09G125400, Brast01G248200, Brast10G033500, Brast09G011200, Brast09G236600, Brast09G193700, Brast01G063800, Brast08G036800, Brast06G090500, Brast05G017800, Brast05G143200,
Brast08G004400, Brast06G005200, Brast10G043100, Brast05G106200, Brast03G124000, Brast01G296200, Brast04G143600, Brast09G210100, Brast05G300400, Brast02G363200, Brast03G077800, Brast09G187600, Brast07G071300, Brast10G107100, Brast09G254800, Brast01G202400, Brast01G032700, Brast02G007200, Brast05G250100, Brast06G023400, Brast08G068400, Brast03G165900, Brast05G012600, Brast07G113800, Brast09G232300,
Brast07G056700, Brast05G248000, Brast02G355300, Brast08G004600, Brast04G120000, Brast04G003600, Brast02G389700, Brast10G073600, Brast02G302600, Brast07G161300, Brast06G039300, Brast10G110800, Brast01G341600, Brast03G230700, Brast09G207300, Brast03G149900, Brast01G135400, Brast10G070600, Brast07G121500, Brast07G165400, Brast01G265000, Brast09G263500, Brast06G157100, Brast09G049100, Brast01G296600,
Brast06G063000, Brast10G126100, Brast08G209100, Brast03G058600, Brast09G234600, Brast07G000800, Brast10G001800, Brast10G022700, Brast06G146000, Brast02G291500, Brast01G058200, Brast06G214700, Brast05G251300, Brast05G186600, Brast02G189300, Brast07G212500, Brast04G238700, Brast03G272800, Brast10G069200, Brast04G129300, Brast05G047500, Brast01G273700, Brast01G250400, Brast01G410100, Brast07G221900,
Brast02G054800, Brast06G036300, Brast05G040900, Brast08G149200, Brast04G038800, Brast04G157900, Brast01G386600, Brast05G206000, Brast02G005600, Brast05G039300, Brast03G071400, Brast02G365900, Brast01G220300, Brast05G031900, Brast04G144300, Brast03G133000, Brast02G366900, Brast10G083500, Brast07G015400, Brast07G092000, Brast07G162800, Brast04G242800, Brast06G245200, Brast05G289300, Brast01G185600,
Brast02G154400, Brast03G109300, Brast07G080500, Brast03G103600, Brast05G087200, Brast10G130300, Brast07G130600, Brast04G316600, Brast08G212600, Brast08G031800, Brast02G247400, Brast01G384600, Brast01G187400, Brast08G157600, Brast08G197700, Brast02G217100, Brast09G040400, Brast04G060000, Brast09G261000, Brast04G059400, Brast01G179300, Brast04G149900, Brast03G209200, Brast04G160400, Brast04G297000,
Brast10G092300, Brast08G107500, Brast10G102800, Brast01G298400, Brast02G385400, Brast08G047200, Brast06G242100, Brast10G106700, Brast09G107700, Brast09G155000, Brast04G271900, Brast02G075600, Brast08G026400, Brast07G230800, Brast10G187100, Brast07G234300, Brast08G241500, Brast02G002800, Brast04G319800, Brast09G120400, Brast06G138100, Brast05G262700, Brast05G010100, Brast01G179500, Brast09G023300,
Brast08G187200, Brast01G273900, Brast09G250000, Brast06G167600, Brast07G242700, Brast01G334700, Brast01G252400, Brast08G030200, Brast02G109800, Brast06G001600, Brast05G282200, Brast05G291100, Brast10G028400, Brast03G007600, Brast10G190700, Brast03G286700, Brast01G325400, Brast04G246400, Brast05G208400, Brast04G168600, Brast02G259100, Brast07G191600, Brast03G107800, Brast09G017400, Brast05G265900,
Brast09G042300, Brast01G376500, Brast01G003800, Brast02G247300, Brast03G079700, Brast01G298800, Brast09G182100, Brast04G253100, Brast08G111700, Brast02G118000, Brast05G114100, Brast10G135800, Brast06G177500, Brast02G358100, Brast05G193300, Brast01G400400, Brast04G080300, Brast01G153500, Brast06G168900, Brast02G097300, Brast06G083600, Brast02G208100, Brast09G053100, Brast03G150400, Brast01G229200,
Brast04G036900, Brast07G097100, Brast03G099600, Brast07G187900, Brast06G059400, Brast07G201500, Brast04G230900, Brast02G067400, Brast04G324200, Brast01G233100, Brast03G160800, Brast05G296700, Brast09G213900, Brast01G331800, Brast05G038500, Brast07G165200, Brast03G016000, Brast02G380900, Brast10G080600, Brast01G407000, Brast04G028100, Brast03G254600, Brast05G166800, Brast05G000900, Brast04G112100,
Brast04G253800, Brast10G073500, Brast06G203000, Brast04G317900, Brast06G010800, Brast01G341400, Brast10G160300, Brast07G116200, Brast02G218000, Brast06G165100, Brast01G092000, Brast05G121700, Brast07G036900, Brast03G259700, Brast09G175000, Brast07G223800, Brast09G220000, Brast03G245800, Brast02G011400, Brast02G271500, Brast09G244300, Brast08G134400, Brast08G176500, Brast10G096900, Brast09G145100,
Brast07G040300, Brast01G387500, Brast04G110700, Brast01G220100, Brast03G290100, Brast03G155200, Brast05G007900, Brast07G051300, Brast01G309600, Brast04G027200, Brast01G155100, Brast05G129100, Brast02G093100, Brast08G163700, Brast02G244000, Brast03G210200, Brast07G132400, Brast02G352300, Brast01G380500, Brast01G113400, Brast07G105300, Brast01G253500, Brast06G109200, Brast02G075200, Brast02G068700,
Brast02G016600, Brast08G196600, Brast07G129800, Brast04G302100, Brast10G139200, Brast01G405300, Brast03G130000, Brast06G189300, Brast06G143300, Brast10G025100, Brast04G129100, Brast07G069600, Brast01G253200, Brast04G331700, Brast05G248100, Brast03G141900, Brast09G226300, Brast06G226400, Brast09G090500, Brast10G063900, Brast05G106700, Brast04G067300, Brast06G120300, Brast02G324600, Brast01G263300,
Brast04G306900, Brast08G019900, Brast05G091000, Brast03G160500, Brast02G036400, Brast08G062600, Brast03G151400, Brast07G181500, Brast02G184600, Brast08G219500, Brast01G106000, Brast07G022900, Brast02G278200, Brast08G129600, Brast09G005500, Brast06G023600, Brast08G204000, Brast09G048900, Brast01G178700, Brast08G221600, Brast02G309900, Brast07G225700, Brast09G018400, Brast06G083100, Brast04G113700,
Brast06G039500, Brast06G091700, Brast10G200700, Brast10G092200, Brast06G167900, Brast08G141000, Brast04G207600, Brast02G010300, Brast04G266800, Brast07G231900, Brast07G090200, Brast03G288500, Brast09G248200, Brast06G137500, Brast04G251100, Brast06G004200, Brast06G234900, Brast10G185200, Brast01G254300, Brast10G102400, Brast06G127100, Brast07G196900, Brast07G118000, Brast03G307600, Brast08G023900,
Brast08G241400, Brast07G008300, Brast02G139300, Brast03G260100, Brast06G101200, Brast08G176900, Brast04G225300, Brast07G096000, Brast10G013100, Brast06G007900, Brast03G046400, Brast10G066200, Brast04G058100, Brast04G328400, Brast06G228000, Brast01G193400, Brast04G048800, Brast05G087100, Brast10G136300, Brast03G192500, Brast02G153500, Brast01G120800, Brast01G221900, Brast01G308800, Brast07G066000,
Brast07G207700, Brast10G178100, Brast07G143400, Brast06G100800, Brast01G059600, Brast09G162500, Brast08G127200, Brast07G001900, Brast07G016900, Brast04G289200, Brast03G160600, Brast02G159300, Brast09G043800, Brast05G004000, Brast04G039100, Brast05G298900, Brast03G021800, Brast04G289400, Brast05G009700, Brast02G233000, Brast03G041700, Brast05G267900, Brast07G031100, Brast06G188500, Brast03G047800,
Brast01G330700, Brast01G267700, Brast03G054500, Brast03G307500, Brast01G028200, Brast07G030300, Brast06G124000, Brast01G371800, Brast10G121100, Brast09G037600, Brast06G212200, Brast07G158400, Brast09G072500, Brast01G220400, Brast04G170600, Brast04G217600, Brast06G194800, Brast03G103400, Brast01G305900, Brast09G214700, Brast08G023600, Brast05G034900, Brast08G214900, Brast03G030300, Brast09G138900,
Brast09G083300, Brast10G031500, Brast09G247400, Brast02G077700, Brast05G191800, Brast07G048000, Brast02G112800, Brast07G027500, Brast08G234500, Brast06G112100, Brast10G183000, Brast10G031800, Brast03G132200, Brast06G043700, Brast05G019500, Brast02G087700, Brast02G359200, Brast05G150600, Brast07G074900, Brast04G301900, Brast07G187500, Brast06G239000, Brast08G037600, Brast08G047000, Brast04G033700,
Brast05G008800, Brast03G039900, Brast07G194500, Brast03G068900, Brast02G149900, Brast08G067000, Brast10G152100, Brast07G174400, Brast04G035600, Brast06G021500, Brast03G240400, Brast09G009300, Brast04G173500, Brast05G190000, Brast09G192300, Brast04G097500, Brast05G059000, Brast09G263700, Brast09G044100, Brast08G007800, Brast07G040100, Brast01G153400, Brast09G250600, Brast09G209800, Brast02G004100,
Brast05G119200, Brast02G176000, Brast09G020100, Brast05G176000, Brast02G076500, Brast08G161400, Brast04G322700, Brast06G027400, Brast09G087200, Brast10G141900, Brast05G253900, Brast07G179000, Brast02G113700, Brast06G027500, Brast09G076200, Brast02G244300, Brast02G127500, Brast07G202400, Brast08G194500, Brast05G247900, Brast02G213600, Brast03G056400, Brast02G232900, Brast05G006000, Brast09G198500,
Brast04G070100, Brast06G047600, Brast02G354900, Brast06G238300, Brast10G068500, Brast01G219800, Brast01G016900, Brast01G386500, Brast04G253300, Brast07G041400, Brast06G006600, Brast03G084100, Brast03G264800, Brast03G299100, Brast01G373000, Brast06G080500, Brast10G003400, Brast05G139100, Brast03G297000, Brast02G354100, Brast02G006000, Brast01G373900, Brast03G154600, Brast09G270800, Brast10G003800,
Brast07G037100, Brast07G046000, Brast01G021800, Brast06G187100, Brast02G171600, Brast06G030900, Brast06G203900, Brast05G127800, Brast06G058300, Brast01G086200, Brast05G224600, Brast05G088700, Brast03G009100, Brast10G146000, Brast06G120900, Brast04G252100, Brast02G055900, Brast05G233200, Brast09G199300, Brast06G207700, Brast10G187200, Brast02G389500, Brast10G010000, Brast02G261600, Brast03G269700,
Brast01G228700, Brast08G229100, Brast08G056700, Brast05G022500, Brast10G117900, Brast08G249900, Brast01G233600, Brast07G228600, Brast04G012100, Brast03G047900, Brast06G081300, Brast01G024900, Brast02G144800, Brast05G103400, Brast05G288100, Brast06G078400, Brast02G286400, Brast02G342500, Brast07G047900, Brast01G379200, Brast07G057600, Brast02G037600, Brast06G243300, Brast04G214500, Brast09G200800,
Brast03G193800, Brast02G206600, Brast03G260300, Brast02G108900, Brast01G390200, Brast03G126000, Brast10G012800, Brast10G094800, Brast02G019100, Brast07G174200, Brast02G377600, Brast09G006800, Brast06G194900, Brast08G046600, Brast05G255600, Brast06G198000, Brast01G212900, Brast08G238300, Brast08G102500, Brast03G266100, Brast08G109900, Brast04G275200, Brast05G088000, Brast01G205700, Brast04G062700,
Brast01G066700, Brast10G004900, Brast01G204600, Brast02G000400, Brast01G086100, Brast06G001400, Brast09G194000, Brast03G196000, Brast08G152800, Brast06G019500, Brast01G088200, Brast02G119200, Brast02G253800, Brast05G166400, Brast06G219200, Brast03G060700, Brast09G094200, Brast03G131800, Brast06G114300, Brast04G151200, Brast02G319800, Brast01G060000, Brast02G381200, Brast07G050600, Brast09G122500,
Brast05G010400, Brast01G181100, Brast04G073800, Brast03G265200, Brast07G018000, Brast02G387900, Brast01G123600, Brast02G139000, Brast09G125500, Brast05G216900, Brast03G066300, Brast08G197300, Brast07G066100, Brast07G159300, Brast02G212300, Brast01G319900, Brast05G236200, Brast08G071200, Brast07G225200, Brast05G031000, Brast06G237700, Brast03G211600, Brast09G170000, Brast05G184500, Brast02G395400,
Brast01G176700, Brast02G242800, Brast09G081500, Brast04G227700, Brast02G118700, Brast10G151500, Brast03G221700, Brast10G064100, Brast04G170500, Brast03G008200, Brast06G182000, Brast09G081300, Brast02G026700, Brast06G199500, Brast01G267900, Brast05G037100, Brast04G237200, Brast07G124900, Brast07G201400, Brast04G329400, Brast03G288600, Brast09G097400, Brast08G248500, Brast02G037000, Brast01G222800,
Brast06G132600, Brast10G079800, Brast09G170500, Brast06G227900, Brast03G168500, Brast06G020400, Brast05G046000, Brast02G383700, Brast02G353000, Brast03G008000, Brast02G385200, Brast03G095200, Brast03G123200, Brast06G224800, Brast04G210700, Brast10G129400, Brast03G206000, Brast03G037500, Brast08G204600, Brast08G082600, Brast01G363500, Brast03G310200, Brast06G044500, Brast07G114900, Brast05G188200,
Brast07G003200, Brast09G060700, Brast05G248900, Brast10G173400, Brast10G103200, Brast06G020000, Brast10G042800, Brast02G263100, Brast02G174900, Brast02G334700, Brast03G233700, Brast10G124700, Brast02G313400, Brast03G226800, Brast06G229900, Brast06G119900, Brast01G065200, Brast02G333400, Brast01G383900, Brast01G413500, Brast06G187600, Brast05G171900, Brast04G196100, Brast04G024700, Brast02G121400,
Brast07G000700, Brast05G111400, Brast03G301000, Brast04G338300, Brast05G206200, Brast06G025000, Brast04G059600, Brast10G146200, Brast05G298600, Brast01G410000, Brast07G243100, Brast03G138300, Brast05G023600, Brast03G002700, Brast08G103900, Brast08G228200, Brast06G028600, Brast04G286600, Brast07G022600, Brast04G247000, Brast01G000100, Brast03G260400, Brast06G057400, Brast01G123200, Brast06G048000,
Brast04G091700, Brast10G161400, Brast01G337700, Brast02G373800, Brast05G028100, Brast05G211700, Brast04G056800, Brast02G374000, Brast10G022900, Brast03G117500, Brast05G019600, Brast09G250200, Brast09G203200, Brast02G190700, Brast04G051600, Brast04G266700, Brast08G243500, Brast10G186900, Brast02G384900, Brast09G096900, Brast04G059700, Brast05G263100, Brast01G027600, Brast04G329600, Brast01G409100,
Brast09G171300, Brast02G071100, Brast08G120000, Brast01G387600, Brast07G177300, Brast05G041400, Brast05G236500, Brast06G018600, Brast09G251900, Brast02G232700, Brast04G167900, Brast06G193900, Brast06G051300, Brast05G002700, Brast05G020200, Brast08G195200, Brast04G205500, Brast09G230700, Brast02G371300, Brast05G223000, Brast01G079300, Brast10G149900, Brast02G137200, Brast05G010600, Brast05G079300,
Brast05G256000, Brast10G169100, Brast04G063600, Brast01G016100, Brast01G043800, Brast03G254300, Brast01G166000, Brast09G103400, Brast03G298000, Brast06G161000, Brast06G099400, Brast02G169800, Brast05G077300, Brast07G095500, Brast02G051900, Brast07G062900, Brast07G200400, Brast03G042800, Brast01G187100, Brast08G217300, Brast04G288600, Brast05G158000, Brast05G252400, Brast02G074700, Brast04G311600,
Brast04G268300, Brast06G230600, Brast04G336400, Brast06G033600, Brast02G326500, Brast05G183800, Brast04G341400, Brast08G119700, Brast10G196900, Brast06G234700, Brast03G161700, Brast08G186000, Brast05G023300, Brast05G187900, Brast09G083900, Brast10G122500, Brast03G089300, Brast09G108500, Brast04G065800, Brast02G081100, Brast02G382200, Brast06G141000, Brast03G191600, Brast06G110100, Brast06G188900,
Brast02G188800, Brast02G083400, Brast05G063800, Brast07G049700, Brast03G054000, Brast05G012500, Brast04G034800, Brast06G074400, Brast02G005700, Brast07G029300, Brast02G278700, Brast07G239400, Brast03G135400, Brast03G297300, Brast05G257400, Brast08G044100, Brast03G140400, Brast10G071400, Brast08G019300, Brast03G058100, Brast03G174200, Brast07G240200, Brast01G343700, Brast07G000900, Brast04G013200,
Brast09G261100, Brast08G236800, Brast01G060600, Brast10G140000, Brast09G243200, Brast04G286700, Brast08G027900, Brast01G199700, Brast02G150200, Brast04G287700, Brast02G366500, Brast05G216700, Brast10G066300, Brast06G010700, Brast06G187900, Brast01G382200, Brast05G106800, Brast02G326600, Brast09G040200, Brast06G162600, Brast10G198400, Brast03G298100, Brast01G002300, Brast05G209000, Brast02G291100,
Brast10G151900, Brast03G295800, Brast09G178300, Brast05G230600, Brast03G163300, Brast01G108800, Brast01G047500, Brast02G050400, Brast09G251800, Brast10G159000, Brast03G060800, Brast08G079700, Brast01G395100, Brast04G236900, Brast06G097200, Brast06G040600, Brast03G199000, Brast08G199100, Brast06G042800, Brast10G170900, Brast07G005300, Brast09G099700, Brast02G036200, Brast05G216200, Brast07G084600,
Brast03G285300, Brast04G325700, Brast07G225300, Brast01G366700, Brast06G120700, Brast05G243700, Brast03G169200, Brast10G035500, Brast09G010400, Brast03G235400, Brast10G089500, Brast01G005600, Brast03G057100, Brast04G091100, Brast05G115800, Brast09G249500, Brast01G345600, Brast02G305200, Brast06G047900, Brast10G155600, Brast02G374600, Brast08G052600, Brast03G010600, Brast06G136400, Brast07G003600,
Brast09G195700, Brast02G352400, Brast03G203400, Brast08G092500, Brast07G182300, Brast02G353200, Brast06G232600, Brast01G224600, Brast04G250100, Brast05G249400, Brast05G286600, Brast03G226600, Brast08G174200, Brast09G023700, Brast02G017000, Brast08G201600, Brast03G092000, Brast05G051900, Brast02G281200, Brast05G008400, Brast05G252500, Brast07G014700, Brast03G222000, Brast08G250500, Brast02G027000,
Brast05G067400, Brast01G031500, Brast04G247300, Brast04G320900, Brast05G196900, Brast02G370500, Brast03G019000, Brast02G111500, Brast02G262600, Brast02G069300, Brast06G200800, Brast04G323100, Brast05G049800, Brast02G102900, Brast02G374700, Brast06G244200, Brast05G286400, Brast06G109600, Brast08G178800, Brast07G154700, Brast03G036400, Brast07G013700, Brast01G158200, Brast07G130800, Brast07G176000,
Brast01G011600, Brast03G010700, Brast03G151200, Brast02G092400, Brast09G089600, Brast05G135700, Brast03G011200, Brast04G241200, Brast02G163700, Brast01G151200, Brast08G233300, Brast07G082200, Brast10G110300, Brast07G161500, Brast05G151300, Brast03G272200, Brast06G012100, Brast02G364600, Brast08G100100, Brast04G085200, Brast05G006300, Brast03G095100, Brast07G016100, Brast09G047300, Brast10G064300,
Brast06G106500, Brast09G181400, Brast01G333500, Brast10G031100, Brast02G328800, Brast05G183300, Brast03G123000, Brast09G240100, Brast01G119300, Brast03G070400, Brast03G159500, Brast10G029500, Brast05G280100, Brast08G227800, Brast09G058200, Brast05G247600, Brast06G158500, Brast05G027300, Brast10G104300, Brast03G189200, Brast07G017600, Brast03G300000, Brast06G005900, Brast03G009900, Brast08G231600,
Brast02G034000, Brast02G099800, Brast01G354100, Brast05G007000, Brast07G043500, Brast03G189300, Brast04G098200, Brast10G031900, Brast07G232400, Brast03G157400, Brast09G116000, Brast05G091300, Brast06G062200, Brast10G099600, Brast03G233100, Brast03G170400, Brast05G183700, Brast04G137700, Brast01G321400, Brast05G145500, Brast05G035200, Brast07G216100, Brast02G013800, Brast04G309300, Brast08G009700,
Brast08G232700, Brast07G231700, Brast03G028400, Brast03G201100, Brast09G208100, Brast10G149500, Brast06G186800, Brast02G388400, Brast01G081000, Brast03G045200, Brast09G161900, Brast01G034800, Brast01G020900, Brast09G260300, Brast06G038400, Brast06G070500, Brast04G141300, Brast04G284400, Brast10G149200, Brast09G030100, Brast07G226100, Brast10G157000, Brast09G090200, Brast05G190300, Brast10G168500,
Brast07G070100, Brast02G246200, Brast01G318300, Brast02G084700, Brast05G056700, Brast07G034800, Brast01G017800, Brast01G131700, Brast05G169100, Brast04G341100, Brast07G181200, Brast07G150200, Brast05G289400, Brast07G121300, Brast02G186000, Brast08G163000, Brast05G046900, Brast07G105800, Brast09G033300, Brast06G223100, Brast01G265800, Brast02G386100, Brast04G104700, Brast03G275300, Brast03G312300,
Brast09G087100, Brast04G270300, Brast10G025600, Brast03G157600, Brast01G169400, Brast03G291400, Brast03G284100, Brast09G105200, Brast08G120700, Brast07G055200, Brast07G030100, Brast04G305100, Brast04G332600, Brast10G042300, Brast09G037400, Brast05G188300, Brast03G263900, Brast01G041400, Brast06G055600, Brast09G066000, Brast01G004600, Brast05G037200, Brast07G228700, Brast02G190800, Brast07G121900,
Brast05G051000, Brast07G067400, Brast07G056100, Brast06G200700, Brast09G251400, Brast02G046800, Brast09G004700, Brast07G011200, Brast02G047500, Brast10G091500, Brast05G239000, Brast04G263300, Brast09G263800, Brast02G340300, Brast02G023400, Brast06G155100, Brast10G194400, Brast03G118900, Brast06G234500, Brast02G251200, Brast02G338200, Brast08G202000, Brast04G271800, Brast01G322100, Brast08G066300,
Brast09G181100, Brast07G004300, Brast02G106200, Brast03G035800, Brast09G122000, Brast09G010300, Brast05G074400, Brast10G027400, Brast05G261100, Brast06G095400, Brast05G034700, Brast05G019800, Brast10G151100, Brast09G002600, Brast06G182400, Brast08G077300, Brast03G158100, Brast06G003400, Brast10G142700, Brast06G096500, Brast06G202100, Brast04G219200, Brast09G054800, Brast05G205300, Brast04G320700,
Brast05G252000, Brast06G105600, Brast06G001200, Brast02G241500, Brast04G056700, Brast05G272400, Brast05G276500, Brast03G057800, Brast06G190400, Brast01G371000, Brast02G387500, Brast08G110600, Brast10G096500, Brast07G114200, Brast03G163100, Brast02G222000, Brast05G173400, Brast04G242200, Brast01G314400, Brast01G142500, Brast01G007300, Brast06G148100, Brast06G147900, Brast01G384400, Brast02G309800,
Brast03G119100, Brast10G044100, Brast06G137700, Brast09G023100, Brast05G040000, Brast04G217900, Brast07G013800, Brast02G243300, Brast05G003500, Brast08G028800, Brast03G023700, Brast01G041600, Brast10G051200, Brast09G026300, Brast08G022700, Brast03G023500, Brast08G096000, Brast05G083600, Brast02G027700, Brast03G074900, Brast02G385600, Brast05G289500, Brast08G208300, Brast03G212700, Brast04G200600,
Brast04G052000, Brast08G071900, Brast01G301500, Brast07G002500, Brast03G308200, Brast03G219700, Brast07G122000, Brast05G142500, Brast08G019800, Brast06G116500, Brast03G001000, Brast10G130700, Brast04G025500, Brast10G031300, Brast07G105600, Brast02G111900, Brast06G192200, Brast07G049100, Brast07G001800, Brast04G288700, Brast06G216800, Brast07G217600, Brast06G035100, Brast01G146400, Brast02G256700,
Brast02G091600, Brast01G273200, Brast05G261400, Brast05G069300, Brast07G151100, Brast04G022900, Brast02G357400, Brast08G203900, Brast10G108400, Brast03G188200, Brast10G112900, Brast07G172300, Brast02G368000, Brast02G108500, Brast03G028000, Brast08G188900, Brast02G025700, Brast09G091100, Brast02G080100, Brast01G300600, Brast06G202700, Brast09G264700, Brast04G296800, Brast07G110100, Brast05G063900,
Brast05G108300, Brast07G182600, Brast08G244900, Brast04G027300, Brast01G333400, Brast01G044700, Brast08G160200, Brast01G321600, Brast01G409300, Brast05G069500, Brast08G212700, Brast02G382100, Brast07G198100, Brast04G285200, Brast08G142600, Brast04G097600, Brast01G283200, Brast05G251400, Brast05G063600, Brast05G301900, Brast01G244900, Brast08G004200, Brast01G227900, Brast09G008800, Brast05G261200,
Brast01G218300, Brast01G309200, Brast03G068200, Brast01G034900, Brast02G165300, Brast06G157000, Brast03G256900, Brast04G121300, Brast06G132400, Brast06G159800, Brast10G101300, Brast05G056500, Brast02G066300, Brast05G049300, Brast01G234700, Brast06G207900, Brast10G140800, Brast09G226900, Brast10G007500, Brast06G003000, Brast03G164300, Brast03G296400, Brast06G033500, Brast06G005100, Brast10G152700,
Brast05G300300, Brast02G201500, Brast02G077400, Brast09G100800, Brast03G037100, Brast06G130000, Brast05G084000, Brast02G214800, Brast04G228600, Brast01G087100, Brast03G242600, Brast09G164100, Brast08G040800, Brast08G092900, Brast08G173300, Brast01G231700, Brast04G067100, Brast10G077000, Brast05G279500, Brast08G002200, Brast02G231500, Brast05G019000, Brast02G268100, Brast04G336300, Brast09G235800,
Brast09G024500, Brast04G042100, Brast10G018800, Brast02G329000, Brast07G120000, Brast05G243300, Brast10G130800, Brast02G350900, Brast10G102500, Brast02G381900, Brast01G254700, Brast09G079000, Brast05G289100, Brast03G042200, Brast06G185400, Brast04G118300, Brast03G098800, Brast01G249800, Brast08G004700, Brast10G006500, Brast05G019200, Brast01G024100, Brast03G055400, Brast02G372700, Brast06G185500,
Brast06G172400, Brast10G042200, Brast07G000400, Brast02G380200, Brast01G055600, Brast08G014200, Brast01G377800, Brast03G281900, Brast01G077300, Brast01G104200, Brast05G086600, Brast01G167800, Brast05G056800, Brast02G080200, Brast08G110300, Brast02G070000, Brast03G072300, Brast04G304000, Brast03G225300, Brast03G011100, Brast08G162000, Brast05G011700, Brast04G228500, Brast03G085400, Brast08G236600,
Brast05G017100, Brast09G030200, Brast01G380700, Brast06G097000, Brast08G067800, Brast02G142800, Brast03G150700, Brast04G325000, Brast01G192000, Brast05G294800, Brast02G379600, Brast05G022400, Brast08G163800, Brast02G059500, Brast09G033100, Brast04G103900, Brast04G163200, Brast06G208300, Brast03G219200, Brast09G159700, Brast03G115700, Brast08G133000, Brast09G246200, Brast03G260900, Brast07G016700,
Brast06G077000, Brast06G081500, Brast07G202000, Brast02G336300, Brast01G232300, Brast09G269100, Brast10G120700, Brast07G037000, Brast05G155400, Brast09G049800, Brast02G110600, Brast03G004000, Brast06G126700, Brast03G033900, Brast06G019200, Brast06G224400, Brast05G179000, Brast06G038500, Brast05G257300, Brast09G080000, Brast07G081200, Brast04G159900, Brast02G197000, Brast07G118900, Brast10G192600,
Brast04G298600, Brast02G161800, Brast02G126000, Brast03G096600, Brast09G117700, Brast05G206500, Brast04G283100, Brast03G087300, Brast01G031400, Brast04G002700, Brast10G128200, Brast01G197000, Brast10G099900, Brast01G211000, Brast07G080300, Brast01G278500, Brast10G060600, Brast01G055500, Brast05G038000, Brast01G398300, Brast05G246900, Brast04G215700, Brast02G345400, Brast04G293900, Brast10G097000,
Brast08G042000, Brast04G259100, Brast05G292100, Brast08G148200, Brast10G176100, Brast02G056500, Brast06G202300, Brast05G093500, Brast10G001600, Brast03G074100, Brast05G201700, Brast06G034500, Brast01G027900
